Organism: Cettia cetti. Proteins placed by automatic annotation (unreviewed entries).

Sub-pathway: FAD from FMN
Step 1 of 1: FAD synthase (EC 2.7.7.2). Genes: Flad1 (CETCET_R07998, A0A7L3R2S4)
  FMN + ATP + H(+) = FAD + diphosphate [RHEA:17237]

Pathway: FAD biosynthesis (cofactor biosynthesis) in Cettia cetti.
